EMBL GEMs Actinopolyspora xinjiangensis DSM 46732: genome-scale metabolic model of Actinopolyspora xinjiangensis DSM 46732
Built automatically with CarveMe from the RefSeq genome (Machado et al. 2018, PMID 30192979).

The model has 1504 reactions, 1084 metabolites and 814 genes. Metabolites by compartment: cytosol 779, extracellular space 155, periplasm 150.
The model file names no subsystems; reactions are grouped by the subsystem or pathway that their identifiers have in BiGG, VMH, KEGG or MetaCyc, so a group may be only a fragment of its pathway.

Subsystems (reactions, genes):
- Exchange and demand reactions: 158, 0
- Cofactor and Prosthetic Group Biosynthesis: 124, 112
- Transport, Inner Membrane: 117, 47
- Cell Envelope Biosynthesis: 109, 42
- Nucleotide Salvage Pathway: 80, 62
- Transport: 77, 57
- Glycerophospholipid metabolism: 73, 16
- Alternate Carbon Metabolism: 71, 77
- Membrane Lipid Metabolism: 51, 20
- Transport, Outer Membrane Porin: 45, 1
- Transport, extracellular: 40, 29
- Arginine and proline metabolism: 30, 31
- Inorganic Ion Transport and Metabolism: 26, 28
- Murein Recycling: 22, 11
- Purine and Pyrimidine Biosynthesis: 20, 23
- Reactions with no subsystem: 20, 11
- Tyrosine, Tryptophan, and Phenylalanine Metabolism: 19, 22
- Glycolysis / Gluconeogenesis: 18, 25
- Oxidative Phosphorylation: 17, 28
- Histidine metabolism: 16, 17
- Valine, leucine, and isoleucine metabolism: 15, 14
- Folate Metabolism: 15, 11
- Methionine Metabolism: 14, 12
- Citric Acid Cycle: 13, 19
- Threonine and Lysine Metabolism: 13, 19
- Carbohydrates and related molecules: 12, 6
- Membrane Metabolism: 12, 2
- Transport, Outer Membrane: 11, 1
- Cysteine Metabolism: 10, 13
- Glycine and Serine Metabolism: 10, 18
- Pentose phosphate pathway: 10, 14
- Pyruvate metabolism: 9, 8
- Aromatic Compounds Degradation, B Ketoadipate pathway: 8, 6
- 4 hydroxyphenylacetate catabolism: 7, 4
- Redox Metabolism: 7, 6
- Fatty Acid Metabolism: 7, 5
- Anaplerotic Reactions: 7, 7
- Murein Biosynthesis: 7, 3
- Vitamins and Cofactor Biosynthesis: 6, 5
- Nitrogen metabolism: 6, 6
- Lysine metabolism: 6, 3
- Amino acids and related molecules: 6, 5
- Fatty acid activation: 6, 7
- Aromatic Compound degradation: 5, 4
- Lipids: 5, 4
- Alanine and Aspartate Metabolism: 5, 10
- Polyprenyl Metabolism: 5, 2
- TCA cycle: 4, 5
- Methylglyoxal Metabolism: 4, 7
- Valine, leucine and isoleucine degradation: 4, 2
- Sulfur metabolism: 4, 3
- Glycine, serine, alanine, and threonine metabolism: 4, 3
- Xylan Metabolism: 4, 3
- Aromatic Acid Breakdown: 3, 2
- Pentose and glucuronate interconversions: 3, 3
- Fatty Acid Degradation: 3, 8
- Nucleotide Metabolism: 3, 3
- Glycerolipid metabolism: 3, 4
- Pyrimidine metabolism: 3, 2
- Membrane bioenergetics: 3, 1
- Glyoxylate Metabolism: 3, 4
- Fructose and mannose metabolism: 3, 4
- Glycolysis: 2, 2
- PHAs Metabolism: 2, 1
- Tyrosine metabolism: 2, 1
- Propanoate metabolism: 2, 4
- Purine synthesis: 2, 1
- Thiamine metabolism: 2, 2
- Amino Acid Metabolism: 2, 3
- Purine metabolism: 2, 1
- Glycine, serine and threonine metabolism: 2, 2
- Starch and sucrose metabolism: 2, 3
- Other Amino Acid Metabolism: 2, 3
- Secondary transporters: 2, 0
- Riboflavin metabolism: 2, 3
- Phosphate and sulfur: 2, 1
- Central Metabolism: 2, 3
- Galactose metabolism: 2, 1
- Glucan Metabolism: 2, 3
- Glutamate metabolism: 2, 3
- Glyoxylate and dicarboxylate metabolism: 2, 7
- Channel-type facilitator: 2, 6
- Laminarine Metabolism: 2, 3
- Mannitol Metabolism: 2, 1
- Biomass and maintenance functions: 2, 3
- Gluconeogenesis: 2, 2
- Cofactor Metabolism: 2, 2
- Benzoate degradation: 1, 1
- Aminosugars metabolism: 1, 1
- Nucleotides and nucleic acids: 1, 0
- IMP Biosynthesis: 1, 3
- Stickland Reaction: 1, 0
- Ubiquinone Biosynthesis: 1, 1
- Coenzymes and prosthetic groups: 1, 1
- Folate biosynthesis: 1, 0
- Phenylacetyl-CoA pathway: 1, 3
- Methane metabolism: 1, 2
- Respiratory chain: 1, 2
- One carbon pool by folate: 1, 2
- Butanoate metabolism: 1, 1
- Terpenoid backbone biosynthesis: 1, 1
- Inositol phosphate metabolism: 1, 2
- 1 2 Propanediol Catabolism: 1, 1
- Inositol Metabolism: 1, 1
- Nicotinate and nicotinamide metabolism: 1, 1
- Other: 1, 0
- Photorespiration/Glyoxylate Degredation: 1, 0
- Phenylalanine metabolism: 1, 5
- Respiration: 1, 1
- CoA Biosynthesis: 1, 1
- Vitamin B6 metabolism: 1, 1
- Pyridoxine Metabolism: 1, 1
- ATP-driven transport: 1, 3
- Raffinose Metabolism: 1, 0
- Nucleotides: 1, 2
- Oxidoreduction of electron transfer metabolites: 1, 1
- Cofactor and Prosthetic Group Metabolism: 1, 4
- Tryptophan metabolism: 1, 3
- Aminosugar metabolism: 1, 1
- UREA CYCLE: 1, 3

Biomass reaction Biomass reaction: 0.000215957 10-Formyltetrahydrofolate + 0.497466 L-Alanine + 0.000215957 S-Adenosyl-L-methionine + 0.286451 L-Arginine + 0.233442 L-Asparagine + 0.233442 L-Aspartate + 52.4155 ATP + 0.00504062 Calcium + 0.00504062 Chloride + 0.000557809 Coenzyme A + 9.68419e-05 Co2+ + 0.129292 CTP + 0.000686609 Cu2+ + 0.0886878 L-Cysteine + 0.0253397 DATP + 0.0261638 DCTP + 0.0261638 DGTP + 0.0253397 DTTP + 0.000215957 Flavin adenine dinucleotide oxidized + 0.00650293 Fe2+ + 0.00756142 Fe3+ + 0.254849 L-Glutamine + 0.254849 L-Glutamate + 0.59329 Glycine + 0.208303 GTP + 47.0666 H2O + 0.0917461 L-Histidine + 0.281354 L-Isoleucine + 0.189029 Potassium + 0.436303 L-Leucine + 0.332324 L-Lysine + 0.148832 L-Methionine + 0.00840103 Magnesium + 0.000215957 5,10-Methylenetetrahydrofolate + 0.000669178 Mn2+ + 9.68419e-05 Menaquinol 8 + 0.00177318 Nicotinamide adenine dinucleotide + 0.000432883 Nicotinamide adenine dinucleotide phosphate + 0.179414 L-Phenylalanine + 0.214074 L-Proline + 0.000215957 Pyridoxal 5'-phosphate + 0.000215957 Riboflavin + 0.208977 L-Serine + 0.004201 Sulfate + 0.000215957 5,6,7,8-Tetrahydrofolate + 0.000215957 Thiamine diphosphate + 0.245675 L-Threonine + 0.0550478 L-Tryptophan + 0.133541 L-Tyrosine + 0.0968419 Undecaprenyl-diphospho-N-acetylmuramoyl-(N-acetylglucosamine)-L-ala-D-glu-meso-2,6-diaminopimeloyl-D-ala-D-ala + 0.139553 UTP + 0.409798 L-Valine + 0.000330231 Zinc => 52.2462 ADP + 52.2462 H+ + 52.242 Phosphate + 0.749462 Diphosphate